Glycine, serine and threonine metabolism in Methanopyrus kandleri (strain AV19 / DSM 6324 / JCM 9639 / NBRC 100938)
Subsystem of Path2Models BMID000000140883, a genome-scale metabolic model of Methanopyrus kandleri (strain AV19 / DSM 6324 / JCM 9639 / NBRC 100938). It holds 16 reactions and 16 genes.
The model assigns no subsystems; reactions are grouped by the KEGG pathway of their KEGG reaction, so a group may be only a fragment of its pathway. Arrows are two-way because the pipeline did not curate directions.

1. 3-Phospho-D-glycerate:NAD+ 2-oxidoreductase, EC 1.1.1.95
   H(+) + NADH(2-) + 3-phospho-hydroxypyruvate ⇌ 3-phospho-D-glycerate + NAD(+)  (intracellular)
   Genes: serA or MK_RS09235 or MK_RS01715

2. 2-Phospho-D-glycerate 2,3-phosphomutase, EC 5.4.2.1, 5.4.2.4
   3-phospho-D-glycerate ⇌ 2-phospho-D-glycerate  (intracellular)
   Genes: MK_RS06370

3. L-Homoserine:NAD+ oxidoreductase, EC 1.1.1.3
   H(+) + NADH(2-) + L-aspartate 4-semialdehyde ⇌ L-homoserine zwitterion + NAD(+)  (intracellular)
   Genes: MK_RS08295

4. ATP:L-homoserine O-phosphotransferase, EC 2.7.1.39
   H(+) + O-phosphonato-L-homoserine(2-) + ADP ⇌ ATP + L-homoserine zwitterion  (intracellular)
   Genes: MK_RS01790

5. L-homoserine:NADP+ oxidoreductase, EC 1.1.1.3
   H(+) + L-aspartate 4-semialdehyde + NADPH ⇌ L-homoserine zwitterion + NADP(+)  (intracellular)
   Genes: MK_RS08295

6. L-Aspartate-4-semialdehyde:NADP+ oxidoreductase (phosphorylating), EC 1.2.1.11
   H(+) + 4-phosphonato-L-aspartic acid(2-) + NADPH ⇌ L-aspartate 4-semialdehyde + NADP(+) + phosphate  (intracellular)
   Genes: asd

7. dihydrolipoylprotein:NAD+ oxidoreductase, EC 1.8.1.4
   H(+) + NADH(2-) + lipoylprotein ⇌ dihydrolipoylprotein + NAD(+)  (intracellular)
   Genes: MK_RS04500

8. S-aminomethyldihydrolipoylprotein:(6S)-tetrahydrofolate aminomethyltransferase (ammonia-forming), EC 2.1.2.10
   NH4(+) + dihydrolipoylprotein + (6R)-5,10-methylenetetrahydrofolate ⇌ (6S)-5,6,7,8-tetrahydrofolate + S(8)-aminomethyldihydrolipoylprotein  (intracellular)
   Genes: glyA

9. 5,10-Methylenetetrahydrofolate:glycine hydroxymethyltransferase, EC 2.1.2.1
   (6R)-5,10-methylenetetrahydrofolate + H2O + glycine ⇌ L-serine + (6S)-5,6,7,8-tetrahydrofolate  (intracellular)
   Genes: glyA

10. O-phospho-L-serine phosphohydrolase, EC 3.1.3.2, 3.1.3.26, 3.1.3.3, 3.1.3.8
   H2O + O-phospho-L-serine ⇌ L-serine + phosphate  (intracellular)
   Genes: serB

11. CDP-diacylglycerol:L-serine 3-phosphatidyltransferase, EC 2.7.8.8
   H(+) + CMP + 3-sn-phosphatidyl-L-serine ⇌ a CDP-diacylglycerol + L-serine  (intracellular)
   Genes: pssA

12. L-serine hydro-lyase [adding 1-C-(indol-3-yl)glycerol 3-phosphate; L-tryptophan and glyceraldehyde-3-phosphate-forming], EC 4.2.1.20
   H2O + D-glyceraldehyde 3-phosphate + L-tryptophan zwitterion ⇌ L-serine + (1S,2R)-1-C-(indol-3-yl)glycerol 3-phosphate(2-)  (intracellular)
   Genes: trpA or trpB

13. L-Serine:glyoxylate aminotransferase, EC 2.6.1.45
   L-serine + glyoxylate ⇌ glycine + 3-hydroxypyruvate  (intracellular)
   Genes: glyA

14. ATP:L-aspartate 4-phosphotransferase, EC 2.7.2.4
   ATP + L-aspartate(1-) ⇌ 4-phosphonato-L-aspartic acid(2-) + ADP  (intracellular)
   Genes: MK_RS00595

15. O-phospho-L-homoserine phosphate-lyase (adding water;L-threonine-forming), EC 4.2.3.1, 4.2.99.2
   O-phosphonato-L-homoserine(2-) + H2O ⇌ L-threonine zwitterion + phosphate  (intracellular)
   Genes: thrC

16. Trimethylaminoacetate:L-homosysteine S-methyltransferase, EC 2.1.1.5
   homocysteine zwitterion + betaine ⇌ N,N-dimethylglycine zwitterion + L-methionine zwitterion  (intracellular)
   Genes: MK_RS03560